Path2Models BMID000000140999: Lipoic acid metabolism
Organism: Glaciecola sp. (strain 4H-3-7+YE-5)
4 reactions and 2 genes.
The model assigns no subsystems; reactions are grouped by the KEGG pathway of their KEGG reaction, so a group may be only a fragment of its pathway. Arrows are two-way because the pipeline did not curate directions.

1. protein N6-(octanoyl)lysine:sulfur sulfurtransferase (MNXR60506_i), EC 2.8.1.8
   2 5'-deoxyadenosine + 2 L-methionine zwitterion + a [lipoyl-carrier protein] N6-lipoyl-L-lysine ⇌ 2 S-adenosyl-L-methionine + Protein N6-(octanoyl)lysine + 2 a sulfur acceptor  (intracellular)
   Genes: Glaag_2777

2. octanoyl-[acp]:protein N6-octanoyltransferase (MNXR48828_i), EC 2.3.1.181
   apoprotein + octanoyl-[acyl-carrier protein] ⇌ Protein N6-(octanoyl)lysine + holo-[acyl-carrier protein]  (intracellular)
   Genes: Glaag_2776

3. lipoyl-[acp]:protein N6-lipoyltransferase (MNXR60508_i), EC 2.3.1.181
   holo-[acyl-carrier protein] + a [lipoyl-carrier protein] N6-lipoyl-L-lysine ⇌ Lipoyl-[acp] + apoprotein  (intracellular)
   Genes: Glaag_2776

4. octanoyl-[acp]:sulfur sulfurtransferase (MNXR60507_i), EC 2.8.1.8
   2 5'-deoxyadenosine + 2 L-methionine zwitterion + Lipoyl-[acp] ⇌ 2 S-adenosyl-L-methionine + 2 a sulfur acceptor + octanoyl-[acyl-carrier protein]  (intracellular)
   Genes: Glaag_2777

Genes: Glaag_2777, Glaag_2776